Hexose metabolism in Formicincola oecophyllae

Class: Carbohydrate metabolism. Proteins placed by automatic annotation (unreviewed entries).

Member: aldose 1-epimerase (EC 5.1.3.3). Genes: E3E12_07375 (A0A4Y6UBT3)
  alpha-D-glucose = beta-D-glucose [RHEA:10264]
